Glycolysis in Polystyrenella longa Pla110

Genome GCF_007750395.1 (Planctomycetota); 11 of 18 orthologous groups present.

- Pgi, Glucose-6-phosphate isomerase (COG0166; EC 5.3.1.9): Pla110_RS00855 (WP_144992255.1, 470 aa)
- OxdD, Oxalate decarboxylase/archaeal phosphoglucose isomerase (COG2140; EC 5.3.1.9): Pla110_RS11540 (WP_144995913.1, 111 aa)
- PfkA, 6-phosphofructokinase, ATP- or PPi-dependent (COG0205; EC 2.7.1.11;EC 2.7.1.90): Pla110_RS09365 (WP_144995434.1, 429 aa), Pla110_RS15265 (WP_144996750.1, 459 aa), Pla110_RS21545 (WP_144999131.1, 343 aa)
- RbsK, 6-phosphofructokinase, ribokinase family (COG0524; EC 2.7.1.11): Pla110_RS11670 (WP_144995935.1, 325 aa), Pla110_RS12925 (WP_144996167.1, 322 aa), Pla110_RS13095 (WP_144996199.1, 295 aa), Pla110_RS17775 (WP_197440263.1, 363 aa), Pla110_RS18195 (WP_144997844.1, 327 aa)
- Fba, Fructose bisphosphate aldolase, class II (COG0191; EC 4.1.2.13): Pla110_RS06140 (WP_315851444.1, 386 aa)
- TpiA, Triosephosphate isomerase (COG0149; EC 5.3.1.1): Pla110_RS07490 (WP_144994758.1, 256 aa)
- GapA, Glyceraldehyde-3-phosphate dehydrogenase (COG0057; EC 1.2.1.12): Pla110_RS19945 (WP_144998507.1, 339 aa)
- Pgk, 3-phosphoglycerate kinase (COG0126; EC 2.7.2.3): Pla110_RS15455 (WP_144996817.1, 397 aa)
- ApgM, Phosphoglycerate mutase, BPG-independent, archaeal type (COG3635; EC 5.4.2.12): Pla110_RS16655 (WP_144997278.1, 403 aa), Pla110_RS17345 (WP_144997527.1, 398 aa)
- Eno, Enolase (COG0148; EC 4.2.1.11): Pla110_RS13540 (WP_144996284.1, 421 aa)
- PykF, Pyruvate kinase (COG0469; EC 2.7.1.40): Pla110_RS10065 (WP_144995649.1, 504 aa)
Not found in this genome: Glk (COG0837), Hxk (COG5026), Pfk2 (COG4809), Fba1 (COG3588), FbaB (COG1830), GpmA (COG0588), GpmI (COG0696)
